CTP biosynthesis via de novo pathway in Candidatus Ruthia endofausta

Class: Pyrimidine metabolism. Proteins placed by automatic annotation (unreviewed entries).

Sub-pathway: UDP from UMP (UMPK route)
Step 1 of 1: UMP kinase (EC 2.7.4.22). Genes: pyrH (HUE58_00730, A0A6N0HN79)
  UMP + ATP = UDP + ADP [RHEA:24400]

Sub-pathway: CTP from UDP
Step 2 of 2: CTP synthase (glutamine hydrolyzing) (EC 6.3.4.2). Genes: pyrG (HUE58_03310, A0A6N0HPD3)
  UTP + L-glutamine + ATP + H2O = CTP + L-glutamate + ADP + phosphate + 2 H(+) [RHEA:26426]
  L-glutamine + H2O = L-glutamate + NH4(+) [RHEA:15889]
  UTP + NH4(+) + ATP = CTP + ADP + phosphate + 2 H(+) [RHEA:16597]
